# Steroid degradation - Malaciobacter mytili
KEGG pathway amyt00984
Organism: Malaciobacter mytili (Prokaryotes > Bacteria > Campylobacterota > Malaciobacter)
Derived from the reference map by orthology, which does not show that the pathway is active here.
Class: Metabolism > Xenobiotics biodegradation and metabolism

Reactions
- 3-[(3aS,4S,5R,7aS)-5-Hydroxy-7a-methyl-1-oxooctahydro-1H-inden-4-yl]-3-oxopropanoyl-CoA => Acetyl-CoA + (3aS,4S,5R,7aS)-5-Hydroxy-7a-methyl-1-oxooctahydro-1H-indene-4-carboxyl-CoA. 3-[(3aS,4S,5R,7aS)-5-Hydroxy-7a-methyl-1-oxooctahydro-1H-inden-4-yl]-3-oxopropanoyl-CoA + CoA <=> (3aS,4S,5R,7aS)-5-Hydroxy-7a-methyl-1-oxooctahydro-1H-indene-4-carboxyl-CoA + Acetyl-CoA (R13479, EC 2.3.1.16). Catalysed by acetyl-CoA acyltransferase: fadI (AMYT_1206).
- 9-Carboxy-6-methyl-3,7-dioxononanoyl-CoA => Acetyl-CoA + 7-Carboxy-4-methyl-5-oxoheptanoyl-CoA. 9-Carboxy-6-methyl-3,7-dioxononanoyl-CoA + CoA <=> 7-Carboxy-4-methyl-5-oxoheptanoyl-CoA + Acetyl-CoA (R13483, EC 2.3.1.16). Catalysed by acetyl-CoA acyltransferase: fadI.
- 3,24-Dioxocholest-4-en-26-oyl-CoA => Propanoyl-CoA + 3-Oxochol-4-en-24-oyl-CoA. 3,24-Dioxocholest-4-en-26-oyl-CoA + CoA <=> 3-Oxochol-4-en-24-oyl-CoA + Propanoyl-CoA (R13467, EC 2.3.1.16). Catalysed by acetyl-CoA acyltransferase: fadI.
- 3,22-Dioxochol-4-en-24-oyl-CoA => Acetyl-CoA + 3-Oxopregnene-20-carboxyl-CoA. 3,22-Dioxochol-4-en-24-oyl-CoA + CoA <=> 3-Oxopregnene-20-carboxyl-CoA + Acetyl-CoA (R13471, EC 2.3.1.16). Catalysed by acetyl-CoA acyltransferase: fadI.
